Pathway: Cyanoamino acid metabolism - Streptomyces auratus
KEGG pathway sauh00460
Organism: Streptomyces auratus (Prokaryotes > Bacteria > Actinomycetota > Streptomyces)
Derived from the reference map by orthology, which does not show that the pathway is active here.
Class: Metabolism > Metabolism of other amino acids

Reactions
  3-Cyano-L-alanine => gamma-Glutamyl-beta-cyanoalanine. 3-Cyano-L-alanine + L-Glutamate <=> gamma-Glutamyl-beta-cyanoalanine + H2O (R03970, EC 2.3.2.2). Catalysed by gamma-glutamyltranspeptidase / glutathione hydrolase: ggt (SU9_001980), ggt (SU9_028565), SU9_028650.
  3-Aminopropiononitrile => gamma-Glutamyl-beta-aminopropiononitrile. 3-Aminopropiononitrile + L-Glutamate <=> gamma-Glutamyl-beta-aminopropiononitrile + H2O (R03971, EC 2.3.2.2). Catalysed by gamma-glutamyltranspeptidase / glutathione hydrolase: ggt, SU9_028650.
  Dhurrin => (S)-4-Hydroxymandelonitrile. Dhurrin + H2O <=> (S)-4-Hydroxymandelonitrile + beta-D-Glucose (R10035, EC 3.2.1.21). Catalysed by beta-glucosidase: SU9_009990; beta-glucosidase: SU9_010545.
  Glycine <=> L-Serine. 5,10-Methylenetetrahydrofolate + Glycine + H2O <=> Tetrahydrofolate + L-Serine (R00945, EC 2.1.2.1). Catalysed by glycine hydroxymethyltransferase: SU9_021045, SU9_023980, SU9_024515, SU9_033340.
  Prunasin => Mandelonitrile. Prunasin + H2O <=> Mandelonitrile + D-Glucose (R02558, EC 3.2.1.21). Catalysed by beta-glucosidase: SU9_009990; beta-glucosidase: SU9_010545.
  Amygdalin => Prunasin. Prunasin + D-Glucose <=> Amygdalin + H2O (R02985, EC 3.2.1.21). Catalysed by beta-glucosidase: SU9_009990; beta-glucosidase: SU9_010545.
  Lotaustralin => (2R)-2-Hydroxy-2-methylbutanenitrile. Lotaustralin + H2O <=> (2R)-2-Hydroxy-2-methylbutanenitrile + beta-D-Glucose (R10039, EC 3.2.1.21). Catalysed by beta-glucosidase: SU9_009990; beta-glucosidase: SU9_010545.
  Linamarin => Acetone cyanohydrin. Linamarin + H2O <=> Acetone cyanohydrin + beta-D-Glucose (R10040, EC 3.2.1.21). Catalysed by beta-glucosidase: SU9_009990; beta-glucosidase: SU9_010545.
